BRSK2: predicted functional interactions
Reactome functional interaction network. Organism: Homo sapiens.

BRSK2 has a predicted functional interaction (classifier score) with BRSK1 (0.96), CDC25B (0.89), CDC25C (0.92), FZR1 (0.89), NLK (0.88), PRKAA1 (0.92), RHOJ (0.92), VCP (0.89), WEE1 (0.95).